Lipid IV(A) biosynthesis in Pelistega ratti

Class: Glycolipid biosynthesis. Proteins placed by automatic annotation (unreviewed entries).

Sub-pathway: lipid IV(A) from (3R)-3-hydroxytetradecanoyl-[acyl-carrier-protein] and UDP-N-acetyl-alpha-D-glucosamine
Step 1 of 6: acyl-[acyl-carrier-protein]--UDP-N-acetylglucosamine O-acyltransferase (EC 2.3.1.129). Genes: lpxA (F9B74_02305, A0A6L9Y3Z0)
  a (3R)-hydroxyacyl-[ACP] + UDP-N-acetyl-alpha-D-glucosamine = a UDP-3-O-[(3R)-3-hydroxyacyl]-N-acetyl-alpha-D-glucosamine + holo-[ACP] [RHEA:67812]
Step 2 of 6: UDP-3-O-acyl-N-acetylglucosamine deacetylase (EC 3.5.1.108). Genes: lpxC (F9B74_04905, A0A6L9Y719)
  a UDP-3-O-[(3R)-3-hydroxyacyl]-N-acetyl-alpha-D-glucosamine + H2O = a UDP-3-O-[(3R)-3-hydroxyacyl]-alpha-D-glucosamine + acetate [RHEA:67816]
Step 4 of 6: UDP-2,3-diacylglucosamine diphosphatase (EC 3.6.1.54). Genes: lpxH (F9B74_06175, A0A6L9Y6D7)
  UDP-2-N,3-O-bis[(3R)-3-hydroxytetradecanoyl]-alpha-D-glucosamine + H2O = 2-N,3-O-bis[(3R)-3-hydroxytetradecanoyl]-alpha-D-glucosaminyl 1-phosphate + UMP + 2 H(+) [RHEA:25213]
Step 6 of 6: tetraacyldisaccharide 4'-kinase (EC 2.7.1.130). Genes: lpxK (F9B74_03555, A0A6L9Y4K2)
  a lipid A disaccharide + ATP = a lipid IVA + ADP + H(+) [RHEA:67840]
